DTTP biosynthesis in Luteipulveratus mongoliensis

Class: Pyrimidine metabolism. Proteins placed by automatic annotation (unreviewed entries).

Member: thymidylate synthase (EC 2.1.1.45). Genes: thyA (VV02_18245, A0A0K1JL93)
  dUMP + (6R)-5,10-methylene-5,6,7,8-tetrahydrofolate = 7,8-dihydrofolate + dTMP [RHEA:12104]
